DNA replication - Singulisphaera acidiphila
KEGG pathway saci03030
Organism: Singulisphaera acidiphila (Prokaryotes > Bacteria > Planctomycetota > Singulisphaera)
Projected from a reference pathway through KEGG orthologs, so not all of it need apply to this organism.
Class: Genetic Information Processing > Replication and repair

## Genes
Sinac_0862: DNA polymerase III, alpha subunit (gram-positive type) [K02342; EC 2.7.7.7]
Sinac_2516: DNA polymerase III epsilon subunit-like 3'-5' exonuclease [K02342; EC 2.7.7.7]
Sinac_1355: DNA-directed DNA polymerase III PolC [K02337; EC 2.7.7.7]
Sinac_1310: DNA polymerase III, subunit gamma/tau [K02343; EC 2.7.7.7]
Sinac_4806: DNA polymerase III, delta'' subunit [K02341; EC 2.7.7.7]
Sinac_2977: DNA polymerase III, delta subunit [K02340; EC 2.7.7.7]
Sinac_0120: DNA polymerase III, beta subunit [K02338; EC 2.7.7.7]
Sinac_0836: replicative DNA helicase [K02314; EC 5.6.2.3]
Sinac_1563: DNA primase, catalytic core [K02316; EC 2.7.7.101]
Sinac_0834: single stranded DNA-binding protein [K03111]
Sinac_3183: ribonuclease HI [K03469; EC 3.1.26.4]
Sinac_5362: DNA polymerase I [K02335; EC 2.7.7.7]
Sinac_2587: DNA ligase, NAD-dependent [K01972; EC 6.5.1.2]
